A KEGG organism pathway
Organism: Lactiplantibacillus pentosus (Prokaryotes > Bacteria > Bacilli > Lactiplantibacillus)
Genes are placed on KEGG's reference pathway by orthology. The organism may not use every step.

Reactions
* L-Aspartate => L-Asparagine. ATP + L-Aspartate + Ammonia <=> AMP + Diphosphate + L-Asparagine (R00483, EC 6.3.1.1). Catalysed by aspartate--ammonia ligase: BB562_12405.
* L-Asparagine => L-Aspartate. L-Asparagine + H2O <=> L-Aspartate + Ammonia (R00485, EC 3.5.1.1). Catalysed by L-asparaginase: BB562_04090.
* Glycine <=> L-Serine. 5,10-Methylenetetrahydrofolate + Glycine + H2O <=> Tetrahydrofolate + L-Serine (R00945, EC 2.1.2.1). Catalysed by glycine hydroxymethyltransferase: glyA (BB562_05665).

The pathway described above: Cyanoamino acid metabolism - Lactiplantibacillus pentosus
KEGG pathway lpg00460
Class: Metabolism > Metabolism of other amino acids
